A KEGG organism pathway
Organism: Vibrio lentus (Prokaryotes > Bacteria > other Gammaproteobacteria > Vibrio)
Projected from a reference pathway through KEGG orthologs, so not all of it need apply to this organism.

## Genes
  wecA (ISX51_00355): UDP-N-acetylglucosamine--undecaprenyl-phosphate N-acetylglucosaminephosphotransferase [K02851; EC 2.7.8.33, 2.7.8.35]
  ISX51_00365: WecB/TagA/CpsF family glycosyltransferase [K02852; EC 2.4.1.180]
  cysE (ISX51_00595): serine O-acetyltransferase [K00640; EC 2.3.1.30]

The pathway described above: Exopolysaccharide biosynthesis - Vibrio lentus
KEGG pathway vle00543
Class: Metabolism > Glycan biosynthesis and metabolism
